# Pathways in cancer - Vicugna pacos (alpaca) (part 2 of 2)
KEGG pathway vpc05200
Organism: Vicugna pacos (alpaca) (Eukaryotes > Animals > Mammals > Artiodactyla)
Projected from a reference pathway through KEGG orthologs, so not all of it need apply to this organism.

## Genes
- PPARD (102543611): peroxisome proliferator-activated receptor delta [K04504]
- RHOA (102534196): transforming protein RhoA [K04513]
- ROCK1 (102539343): rho-associated protein kinase 1 isoform X1 [K04514; EC 2.7.11.39]
- CAMK2B (102536144): calcium/calmodulin-dependent protein kinase type II subunit beta isoform X1 [K04515; EC 2.7.11.17]
- CAMK2G (102541361): calcium/calmodulin-dependent protein kinase type II subunit gamma [K04515; EC 2.7.11.17]
- CAMK2D (102543778): calcium/calmodulin-dependent protein kinase type II subunit delta isoform X3 [K04515; EC 2.7.11.17]
- CAMK2A (102544405): calcium/calmodulin-dependent protein kinase type II subunit alpha isoform X1 [K04515; EC 2.7.11.17]
- GNB1 (102537006): guanine nucleotide-binding protein G(I)/G(S)/G(T) subunit beta-1 [K04536]
- GNB2 (102534586): guanine nucleotide-binding protein G(I)/G(S)/G(T) subunit beta-2 [K04537]
- GNB4 (102544072): guanine nucleotide-binding protein subunit beta-4 [K04538]
- GNB5 (102533271): guanine nucleotide-binding protein subunit beta-5 isoform X1 [K04539]
- GNG3 (102538024): guanine nucleotide-binding protein G(I)/G(S)/G(O) subunit gamma-3 [K04540]
- GNG4 (102545167): guanine nucleotide-binding protein G(I)/G(S)/G(O) subunit gamma-4 [K04541]
- GNG5 (102526370): guanine nucleotide-binding protein G(I)/G(S)/G(O) subunit gamma-5 [K04542]
- GNG10 (116280345): guanine nucleotide-binding protein G(I)/G(S)/G(O) subunit gamma-10 [K04545]
- GNG11 (102536904): guanine nucleotide-binding protein G(I)/G(S)/G(O) subunit gamma-11 [K04546]
- GNG13 (102538587): guanine nucleotide-binding protein G(I)/G(S)/G(O) subunit gamma-13 [K04547]
- GNGT1 (102537146): guanine nucleotide-binding protein G(T) subunit gamma-T1 [K04548]
- GNGT2 (107034536): guanine nucleotide-binding protein G(I)/G(S)/G(O) subunit gamma-T2 isoform X1 [K04549]
- BCL2L1 (102530957): bcl-2-like protein 1 isoform X1 [K04570]
- GNAI3 (102525399): guanine nucleotide-binding protein G(i) subunit alpha [K04630]
- GNAI2 (102541755): guanine nucleotide-binding protein G(i) subunit alpha-2 [K04630]
- GNAI1 (102543440): guanine nucleotide-binding protein G(i) subunit alpha-1 isoform X1 [K04630]
- GNAS (102528916): LOW QUALITY PROTEIN: neuroendocrine secretory protein 55 [K04632]
- 102533381: LOW QUALITY PROTEIN: guanine nucleotide-binding protein G(s) subunit alpha isoforms XLas [K04632]
- 102536841: guanine nucleotide-binding protein G(q) subunit alpha [K04634]
- GNA11 (116276519): guanine nucleotide-binding protein subunit alpha-11 [K04635]
- GNA13 (102542921): guanine nucleotide-binding protein subunit alpha-13 [K04639]
- BMP4 (102531340): bone morphogenetic protein 4 [K04662]
- 102544403: bone morphogenetic protein 4 [K04662]
- TGFBR1 (102526363): TGF-beta receptor type-1 isoform X1 [K04674; EC 2.7.11.30]
- SP1 (102540803): transcription factor Sp1 [K04684]
- 102543341: cyclin-dependent kinase 4 inhibitor B isoform X1 [K04685]
- IFNG (102534412): interferon gamma [K04687]
- RPS6KB1 (102538050): ribosomal protein S6 kinase beta-1 isoform X1 [K04688; EC 2.7.11.1]
- RPS6KB2 (102544969): ribosomal protein S6 kinase beta-2 [K04688; EC 2.7.11.1]
- STAT3 (102541847): signal transducer and activator of transcription 3 isoform X1 [K04692]
- 102543629: LOW QUALITY PROTEIN: serine/threonine-protein kinase pim-1 [K04702; EC 2.7.11.1]
- CBL (102534267): E3 ubiquitin-protein ligase CBL [K04707; EC 2.3.2.27]
- XIAP (102540218): E3 ubiquitin-protein ligase XIAP isoform X2 [K04725; EC 2.3.2.27]
- BID (102537080): BH3-interacting domain death agonist isoform X1 [K04726]
- NFKBIA (102524630): NF-kappa-B inhibitor alpha [K04734]
- RELA (102540197): transcription factor p65 isoform X1 [K04735]
- IL3RA (102541233): interleukin-3 receptor subunit alpha isoform X1 [K04737]
- 107035281: cytokine receptor common subunit beta-like [K04738]
- CSF2RB (107035298): cytokine receptor common subunit beta [K04738]
- IL6R (102528567): interleukin-6 receptor subunit alpha [K05055]
- IL6ST (102529144): interleukin-6 receptor subunit beta [K05060]
- CSF3R (102527508): granulocyte colony-stimulating factor receptor [K05061]
- IL12RB1 (102543681): LOW QUALITY PROTEIN: interleukin-12 receptor subunit beta-1 [K05063]
- IL12RB2 (102530630): interleukin-12 receptor subunit beta-2 isoform X1 [K05064]
- IL23R (102531218): interleukin-23 receptor [K05065]
- CSF2RA (102540989): granulocyte-macrophage colony-stimulating factor receptor subunit alpha isoform X6 [K05066]
- IL5RA (102535189): interleukin-5 receptor subunit alpha [K05067]
- IL2RA (102543988): interleukin-2 receptor subunit alpha [K05068]
- IL2RB (102526550): interleukin-2 receptor subunit beta isoform X1 [K05069]
- IL2RG (102526609): cytokine receptor common subunit gamma [K05070]
- IL4R (102529915): interleukin-4 receptor subunit alpha isoform X2 [K05071]
- IL7R (102540191): interleukin-7 receptor subunit alpha isoform X1 [K05072]
- IL15RA (102543736): interleukin-15 receptor subunit alpha [K05074]
- IL13RA1 (102536506): interleukin-13 receptor subunit alpha-1 [K05076]
- EPOR (102535342): erythropoietin receptor [K05079]
- ERBB2 (102539783): LOW QUALITY PROTEIN: receptor tyrosine-protein kinase erbB-2 [K05083; EC 2.7.10.1]
- IGF1R (102535933): insulin-like growth factor 1 receptor [K05087; EC 2.7.10.1]
- PDGFRB (102545129): platelet-derived growth factor receptor beta [K05089; EC 2.7.10.1]
- CSF1R (102545389): LOW QUALITY PROTEIN: macrophage colony-stimulating factor 1 receptor [K05090; EC 2.7.10.1]
- KIT (102528563): mast/stem cell growth factor receptor Kit isoform X4 [K05091; EC 2.7.10.1]
- FLT3 (102530902): receptor-type tyrosine-protein kinase FLT3 [K05092; EC 2.7.10.1]
- FGFR2 (102535372): fibroblast growth factor receptor 2 [K05093; EC 2.7.10.1]
- FGFR3 (102531487): fibroblast growth factor receptor 3 isoform X6 [K05094; EC 2.7.10.1]
- FGFR4 (102531088): fibroblast growth factor receptor 4 isoform X1 [K05095; EC 2.7.10.1]
- FLT4 (102527355): LOW QUALITY PROTEIN: vascular endothelial growth factor receptor 3 [K05097; EC 2.7.10.1]
- MET (102538354): hepatocyte growth factor receptor isoform X3 [K05099; EC 2.7.10.1]
- ALK (102530047): ALK tyrosine kinase receptor [K05119; EC 2.7.10.1]
- RET (102542942): proto-oncogene tyrosine-protein kinase receptor Ret [K05126; EC 2.7.10.1]
- IFNAR1 (102530410): interferon alpha/beta receptor 1 [K05130]
- IFNAR2 (102525504): interferon alpha/beta receptor 2 isoform X1 [K05131]
- IFNGR1 (102545778): interferon gamma receptor 1 isoform X1 [K05132]
- IFNGR2 (102531183): interferon gamma receptor 2 [K05133]
- IL6 (102529729): interleukin-6 [K05405]
- IL12A (102530946): interleukin-12 subunit alpha [K05406]
- 102539757: interferon alpha-1-like [K05414]
- 102540000: interferon alpha-6-like [K05414]
- 102544554: interferon alpha-1-like [K05414]
- 116280218: interferon alpha-1-like [K05414]
- IL12B (102543998): interleukin-12 subunit beta [K05425]
- IL23A (102524771): interleukin 23 subunit alpha [K05426]
- IL5 (102542408): interleukin-5 [K05428]
- IL2 (102532988): interleukin-2 [K05429]
- IL4 (102541329): interleukin-4 [K05430]
- IL7 (102537288): interleukin 7 [K05431]
- IL15 (102537941): interleukin 15 [K05433]
- IL13 (102541757): interleukin 13 [K05435]
- EPO (102535321): erythropoietin [K05437]
- VEGFA (102536403): vascular endothelial growth factor A isoform X1 [K05448]
- VEGFD (102525139): vascular endothelial growth factor D [K05449]
- VEGFC (102543259): vascular endothelial growth factor C isoform X1 [K05449]
- FLT3LG (102537904): fms-related tyrosine kinase 3 ligand isoform X2 [K05454]
- IGF1 (102527219): insulin-like growth factor I isoform X1 [K05459]
- HGF (102532383): hepatocyte growth factor [K05460]
- KITLG (102546113): kit ligand isoform X1 [K05461]
- LAMC1 (102539363): laminin, gamma 1 [K05635]
- LAMB1 (102540771): laminin, beta 1 [K05636]
- LAMA2 (102533633): laminin, alpha 1/2 [K05637]
- LAMA1 (102539689): laminin, alpha 1/2 [K05637]
- NFE2L2 (102533851): nuclear factor erythroid 2-related factor 2 [K05638]
- CDH1 (102539658): cadherin 1, type 1, E-cadherin [K05689]
- CTNNA3 (102526846): catenin alpha-3 isoform X1 [K05691]
- CTNNA1 (102530449): catenin alpha-1 [K05691]
- CTNNA2 (102541461): catenin alpha-2 [K05691]
- FN1 (102530383): fibronectin isoform X1 [K05717]
- ITGB1 (102541402): integrin beta-1 isoform X2 [K05719]
- PTK2 (102530388): focal adhesion kinase 1 isoform X1 [K05725; EC 2.7.10.2]
- PLCB1 (102529315): 1-phosphatidylinositol 4,5-bisphosphate phosphodiesterase beta-1 isoform X1 [K05858; EC 3.1.4.11]
- PLCB4 (102529761): 1-phosphatidylinositol 4,5-bisphosphate phosphodiesterase beta-4 isoform X2 [K05858; EC 3.1.4.11]
- PLCB2 (102531845): 1-phosphatidylinositol 4,5-bisphosphate phosphodiesterase beta-2 [K05858; EC 3.1.4.11]
- PLCB3 (102538560): LOW QUALITY PROTEIN: 1-phosphatidylinositol 4,5-bisphosphate phosphodiesterase beta-3 [K05858; EC 3.1.4.11]
- PLCG2 (102540897): 1-phosphatidylinositol 4,5-bisphosphate phosphodiesterase gamma-2 isoform X1 [K05859; EC 3.1.4.11]
- DLL4 (102525424): delta [K06051]
- DLL1 (102543002): delta [K06051]
- DLL3 (102544719): delta [K06051]
- JAG1 (102532281): jagged-1 [K06052]
- HES1 (102529913): transcription factor HES-1 [K06054]
- HES5 (116278399): hairy and enhancer of split 5 [K06055]
- HDAC1 (102531069): histone deacetylase 1 [K06067; EC 3.5.1.98]
- HDAC2 (102540818): histone deacetylase 2 [K06067; EC 3.5.1.98]
- PTCH1 (102525054): protein patched homolog 1 isoform X1 [K06225]
- SMO (102541293): smoothened homolog [K06226]
- SUFU (102528640): suppressor of fused [K06229]
- GLI3 (102539046): transcriptional activator GLI3 isoform X1 [K06230]
- HHIP (102529682): hedgehog-interacting protein [K06231]
- COL4A5 (102526748): collagen alpha-5(IV) chain isoform X2 [K06237]
- COL4A6 (102529192): collagen alpha-6(IV) chain [K06237]
- COL4A1 (102541536): collagen alpha-1(IV) chain [K06237]
- COL4A3 (102542077): collagen alpha-3(IV) chain isoform X3 [K06237]
- COL4A4 (102542321): LOW QUALITY PROTEIN: collagen alpha-4(IV) chain [K06237]
- LAMA5 (102529161): laminin, alpha 3/5 [K06240]
- LAMA3 (102534754): laminin, alpha 3/5 [K06240]
- LAMA4 (102539668): laminin, alpha 4 [K06241]
- LAMB2 (102531967): laminin, beta 2 [K06243]
- LAMB3 (102545608): laminin, beta 3 [K06244]
- LAMB4 (102536540): laminin, beta 4 [K06245]
- LAMC2 (102539118): laminin, gamma 2 [K06246]
- LAMC3 (102530944): laminin, gamma 3 [K06247]
- ITGA2B (102543852): integrin alpha-IIb [K06476]
- ITGA2 (102537569): integrin alpha-2 [K06481]
- ITGA3 (102528161): integrin alpha-3 isoform X1 [K06482]
- ITGA6 (102530310): integrin alpha-6 isoform X1 [K06485]
- ITGAV (102538173): integrin alpha-V isoform X1 [K06487]
- RB1 (102545797): LOW QUALITY PROTEIN: retinoblastoma-associated protein [K06618]
- ABL1 (102528583): tyrosine-protein kinase ABL1 isoform X2 [K06619; EC 2.7.10.2]
- E2F3 (102539538): transcription factor E2F3 isoform X1 [K06620]
- CDKN1B (102534959): cyclin-dependent kinase inhibitor 1B [K06624]
- CDKN1A (102538980): cyclin-dependent kinase inhibitor 1 isoform X2 [K06625]
- CCNE1 (102527596): G1/S-specific cyclin-E1 [K06626]
- CCNE2 (102537154): G1/S-specific cyclin-E2 [K06626]
- CCNA2 (102534727): cyclin-A2 [K06627]
- CCNA1 (102540650): cyclin-A1 isoform X2 [K06627]
- MDM2 (102536736): E3 ubiquitin-protein ligase Mdm2 isoform X1 [K06643; EC 2.3.2.27]
- DCC (102531706): deleted in colorectal carcinoma [K06765]
- FOXO1 (102532040): LOW QUALITY PROTEIN: forkhead box protein O1 [K07201]
- MTOR (102529880): LOW QUALITY PROTEIN: serine/threonine-protein kinase mTOR [K07203; EC 2.7.11.1]
- IKBKB (102528824): inhibitor of nuclear factor kappa-B kinase subunit beta isoform X1 [K07209; EC 2.7.11.10]
- IKBKG (102541871): NF-kappa-B essential modulator isoform X1 [K07210]
- SLC2A1 (102542924): solute carrier family 2, facilitated glucose transporter member 1 [K07299]
- ARHGEF12 (102531536): Rho guanine nucleotide exchange factor 12 [K07532]
- GNB3 (102530911): guanine nucleotide-binding protein G(I)/G(S)/G(T) subunit beta-3 isoform X2 [K07825]
- GNG2 (102537024): guanine nucleotide-binding protein G(I)/G(S)/G(O) subunit gamma-2 [K07826]
- KRAS (102529990): GTPase KRas isoform X2 [K07827]
- NRAS (102534785): GTPase NRas [K07828]
- RALA (102542835): ras-related protein Ral-A [K07834]
- RALB (102532874): ras-related protein Ral-B [K07835]
- RAC2 (102541733): ras-related C3 botulinum toxin substrate 2 isoform X1 [K07860]
- RAC3 (102545613): ras-related C3 botulinum toxin substrate 3 isoform X1 [K07861]
- RASSF5 (102538960): ras association domain-containing protein 5 [K08015]
- ADCY1 (102538400): LOW QUALITY PROTEIN: adenylate cyclase type 1 [K08041; EC 4.6.1.1]
- ADCY2 (102539698): adenylate cyclase type 2 isoform X1 [K08042; EC 4.6.1.1]
- ADCY3 (102536207): adenylate cyclase type 3 isoform X5 [K08043; EC 4.6.1.1]
- ADCY4 (102544207): adenylate cyclase type 4 [K08044; EC 4.6.1.1]
- ADCY5 (102534219): adenylate cyclase type 5 [K08045; EC 4.6.1.1]
- ADCY6 (102532587): adenylate cyclase type 6 isoform X1 [K08046; EC 4.6.1.1]
- ADCY7 (102529498): adenylate cyclase type 7 isoform X2 [K08047; EC 4.6.1.1]
- ADCY8 (102543885): adenylate cyclase type 8 isoform X1 [K08048; EC 4.6.1.1]
- ADCY9 (102535401): adenylate cyclase type 9 [K08049; EC 4.6.1.1]
- HIF1A (102532981): hypoxia-inducible factor 1 alpha [K08268]
- RUNX1 (102539586): runt-related transcription factor 1 [K08367]
- LPAR5 (102545139): lysophosphatidic acid receptor 5 [K08390]
- RXRA (102540301): retinoic acid receptor RXR-alpha [K08524]
- RXRB (102531925): retinoic acid receptor RXR-beta [K08525]
- RXRG (102541892): retinoic acid receptor RXR-gamma isoform X1 [K08526]
- RARA (102544822): retinoic acid receptor alpha [K08527]
- RARB (102541816): retinoic acid receptor beta [K08528]
- PPARG (102544597): peroxisome proliferator-activated receptor gamma isoform X1 [K08530]
- ESR1 (102529341): estrogen receptor alpha [K08550]
- ESR2 (102527312): estrogen receptor beta [K08551]
- AR (102540675): androgen receptor [K08557]
- BIRC5 (102543682): baculoviral IAP repeat-containing protein 5 [K08731]
- RALGDS (102528835): ral guanine nucleotide dissociation stimulator isoform X1 [K08732]
- APPL1 (102543824): DCC-interacting protein 13-alpha isoform X1 [K08733]
- MLH1 (102535714): DNA mismatch repair protein Mlh1 isoform X2 [K08734]
- MSH2 (102530680): DNA mismatch repair protein Msh2 [K08735]
- MSH3 (102544446): DNA mismatch repair protein Msh3 isoform X3 [K08736]
- MSH6 (102529462): DNA mismatch repair protein Msh6 [K08737]
- 102534683: cytochrome c, testis-specific [K08738]
- CYCS (102535382): cytochrome c [K08738]
- RALBP1 (102538696): ralA-binding protein 1 isoform X1 [K08773]
- TGFA (102525265): protransforming growth factor alpha [K08774]
- BRCA2 (102528275): LOW QUALITY PROTEIN: breast cancer type 2 susceptibility protein [K08775]
- DAPK1 (102526300): death-associated protein kinase 1 isoform X2 [K08803; EC 2.7.11.1]
- DAPK3 (102535159): death-associated protein kinase 3 [K08803; EC 2.7.11.1]
- DAPK2 (102541641): death-associated protein kinase 2 isoform X3 [K08803; EC 2.7.11.1]
- PIM2 (102536690): serine/threonine-protein kinase pim-2 [K08806; EC 2.7.11.1]
- ARAF (102529339): serine/threonine-protein kinase A-Raf isoform X1 [K08845; EC 2.7.11.1]
- BCR (102543912): breakpoint cluster region protein isoform X1 [K08878; EC 2.7.11.1]
- CEBPA (102529437): CCAAT/enhancer binding protein (C/EBP), alpha [K09055]
- HEYL (102530006): hairy and enhancer of split related with YRPW motif [K09091]
- HEY1 (102536481): hairy and enhancer of split related with YRPW motif [K09091]
- HEY2 (102538822): hairy and enhancer of split related with YRPW motif [K09091]
- EPAS1 (102533714): hypoxia-inducible factor 2 alpha [K09095]
- ARNT (102545427): aryl hydrocarbon receptor nuclear translocator [K09097]
- NCOA1 (102535120): nuclear receptor coactivator 1 isoform X1 [K09101; EC 2.3.1.48]
- CCDC6 (102524693): coiled-coil domain-containing protein 6 [K09288]
- NCOA4 (102524646): nuclear receptor coactivator 4 [K09289]
- TPM3 (102531911): tropomyosin 3 [K09290]
- TPR (102537514): nucleoprotein TPR [K09291]
- TFG (102531713): protein TFG [K09292]
- PAX8 (102527735): paired box protein 8 [K09293]
- NKX3-1 (102539411): homeobox protein Nkx-3.1 [K09348]
- E2F2 (102525226): transcription factor E2F2 [K09389]
- SPI1 (102528546): transcription factor PU.1 [K09438]
- MITF (102533772): microphthalmia-associated transcription factor [K09455]
- HSP90B1 (102525938): endoplasmin [K09487]
- EGLN3 (102537733): egl nine homolog 3 [K09592; EC 1.14.11.29]
- EGLN2 (102541517): egl nine homolog 2 isoform X1 [K09592; EC 1.14.11.29]
- EGLN1 (102542335): egl nine homolog 1 [K09592; EC 1.14.11.29]
- AGT (102543577): angiotensinogen [K09821]
- TRAF4 (102527080): TNF receptor-associated factor 4 [K09848]
- TRAF5 (102527879): TNF receptor-associated factor 5 isoform X1 [K09849]
- RASSF1 (102544169): ras association domain-containing protein 1 [K09850]
- CXCL8 (102533127): interleukin-8 [K10030]
- CXCL12 (102540695): C-X-C motif chemokine 12 [K10031]
- RUNX1T1 (102540497): CBFA2/RNUX1 translocation partner 1 [K10053]
- PML (102527691): LOW QUALITY PROTEIN: protein PML [K10054; EC 2.3.2.-]
- ZBTB16 (102528111): zinc finger and BTB domain-containing protein 16 [K10055]
- JUP (102526529): junction plakoglobin [K10056]
- PMAIP1 (102545461): phorbol-12-myristate-13-acetate-induced protein 1 [K10131]
- BBC3 (102535421): Bcl-2-binding component 3 [K10132]
- DDB2 (102532209): DNA damage-binding protein 2 isoform X7 [K10140]
- CCND2 (102544159): G1/S-specific cyclin-D2 [K10151]
- CCND3 (102526417): G1/S-specific cyclin-D3 isoform X1 [K10152]
- KEAP1 (102529949): kelch-like protein 19 [K10456]
- ZBTB17 (102539197): zinc finger and BTB domain-containing protein 17 [K10500]
- PTCH2 (102529277): patched 2 [K11101]
- TERT (102539135): LOW QUALITY PROTEIN: telomerase reverse transcriptase [K11126; EC 2.7.7.49]
- JAK1 (102544505): tyrosine-protein kinase JAK1 [K11217; EC 2.7.10.2]
- JAK3 (102537935): tyrosine-protein kinase JAK3 [K11218; EC 2.7.10.2]
- STAT1 (102544679): signal transducer and activator of transcription 1-alpha/beta isoform X5 [K11220]
- STAT2 (102545696): signal transducer and activator of transcription 2 [K11221]
- STAT4 (102544953): signal transducer and activator of transcription 4 [K11222]
- 102537862: signal transducer and activator of transcription 5A [K11223]
- 102538126: signal transducer and activator of transcription 5B [K11224]
- STAT6 (102543450): signal transducer and activator of transcription 6 isoform X3 [K11225]
- NCOA3 (102542598): nuclear receptor coactivator 3 isoform X1 [K11256; EC 2.3.1.48]
- PTGS2 (102536038): prostaglandin G/H synthase 2 [K11987; EC 1.14.99.1]
- SHH (102532948): sonic hedgehog [K11988]
- ARHGEF1 (102528528): Rho guanine nucleotide exchange factor 1 [K12330]
- ARHGEF11 (102543172): Rho guanine nucleotide exchange factor 11 [K12331]
- RASGRP2 (102542043): RAS guanyl-releasing protein 2 isoform X1 [K12361]
- RASGRP3 (102539130): ras guanyl-releasing protein 3 isoform X1 [K12362]
- RASGRP4 (102534549): RAS guanyl-releasing protein 4 isoform X2 [K12363]
- NOS2 (102534932): nitric oxide synthase, inducible isoform X2 [K13241; EC 1.14.13.39]
- TGFB1 (102539136): transforming growth factor beta-1 proprotein precursor [K13375]
- TGFB2 (102543548): transforming growth factor beta-2 proprotein isoform X1 [K13376]
- TGFB3 (102534848): transforming growth factor beta-3 proprotein [K13377]
- IGF2 (102532626): insulin-like growth factor II isoform X4 [K13769]
- BAK1 (102528494): bcl-2 homologous antagonist/killer isoform X1 [K14021]
- EML4 (102539516): echinoderm microtubule-associated protein-like 4 [K15420]
- ARNT2 (102544421): aryl hydrocarbon receptor nuclear translocator 2 [K15589]
- BIRC2 (102530205): baculoviral IAP repeat-containing protein 2 [K16060]
- BIRC3 (102539995): baculoviral IAP repeat-containing protein 3 [K16060]
- BIRC7 (102526047): baculoviral IAP repeat-containing protein 7/8 [K16061]
- BCL2L11 (102532351): bcl-2-like protein 11 isoform X1 [K16341]
- EDN1 (102528569): endothelin-1 [K16366]
- GLI1 (102525352): zinc finger protein GLI1 [K16797]
- GLI2 (102528648): zinc finger protein GLI2 [K16798]
- VEGFB (102536226): vascular endothelial growth factor B isoform X1 [K16858]
- PGF (102531220): placenta growth factor isoform X3 [K16859]
- PDGFB (102530206): platelet-derived growth factor subunit B [K17386]
- ROCK2 (102524824): rho-associated protein kinase 2 isoform X8 [K17388; EC 2.7.11.39]
- E2F1 (102527293): transcription factor E2F1 [K17454]
- FGF1 (102536166): fibroblast growth factor 1 isoform X1 [K18496]
- FGF2 (102536146): fibroblast growth factor 2 [K18497]
- KIF7 (102527168): kinesin family member 7 [K18806]
- PLEKHG5 (102542009): pleckstrin homology domain-containing family G member 5 [K19464]
- PRKCB (102526158): protein kinase C beta type isoform X1 [K19662; EC 2.7.11.13]
- PRKCG (102542323): protein kinase C gamma type [K19663; EC 2.7.11.13]
- NOTCH2 (102529621): Notch 2 [K20994]
- NOTCH3 (102531848): Notch 3 [K20995]
- NOTCH4 (102533147): Notch 4 [K20996]
- BMP2 (102528775): bone morphogenetic protein 2 [K21283]
- JAG2 (102532500): jagged-2 [K21635]
- TXNRD2 (102527130): thioredoxin reductase 2, mitochondrial isoform X1 [K22182; EC 1.8.1.9]
- TXNRD3 (102534756): thioredoxin reductase 3 isoform X1 [K22182; EC 1.8.1.9]
- TXNRD1 (102545462): thioredoxin reductase 1, cytoplasmic isoform X2 [K22182; EC 1.8.1.9]
- FGF23 (102542330): fibroblast growth factor 23 [K22428]
- FGF21 (102545650): fibroblast growth factor 21 [K22429]
- FGF19 (102540992): fibroblast growth factor 19 [K22603]
- SMAD3 (102531396): mothers against decapentaplegic homolog 3 [K23605]
- GSTP1 (102537998): glutathione S-transferase P [K23790; EC 2.5.1.18]
- 102538267: glutathione S-transferase P [K23790; EC 2.5.1.18]
- 102541613: glutathione S-transferase P-like [K23790; EC 2.5.1.18]
